# Fatty acid biosynthesis - Fructilactobacillus lindneri
KEGG pathway lle00061
Organism: Fructilactobacillus lindneri (Prokaryotes > Bacteria > Bacilli > Fructilactobacillus)
Derived from the reference map by orthology, which does not show that the pathway is active here.
Class: Metabolism > Lipid metabolism

Fatty acid biosynthesis, elongation (module M00083, complete in this genome)
(1) Acetyl-[acyl-carrier protein] + Malonyl-[acyl-carrier protein] => Acetoacetyl-[acp]. Acetyl-[acyl-carrier protein] + Malonyl-[acyl-carrier protein] <=> Acetoacetyl-[acp] + CO2 + Acyl-carrier protein (R04355, EC 2.3.1.179). Catalysed by 3-oxoacyl-[acyl-carrier-protein] synthase II: AYR59_03000.
(2) Acetoacetyl-[acp] <=> (3R)-3-Hydroxybutanoyl-[acyl-carrier protein]. (3R)-3-Hydroxybutanoyl-[acyl-carrier protein] + NADP+ <=> Acetoacetyl-[acp] + NADPH + H+ (R04533, EC 1.1.1.100). Catalysed by 3-oxoacyl-[acyl-carrier protein] reductase: AYR59_02995.
(3) (3R)-3-Hydroxybutanoyl-[acyl-carrier protein] <=> But-2-enoyl-[acyl-carrier protein]. (3R)-3-Hydroxybutanoyl-[acyl-carrier protein] <=> But-2-enoyl-[acyl-carrier protein] + H2O (R04428, EC 4.2.1.59). Catalysed by 3-hydroxyacyl-[acyl-carrier-protein] dehydratase: AYR59_02975, AYR59_03010.
(4) But-2-enoyl-[acyl-carrier protein] <=> Butyryl-[acp]. Butyryl-[acp] + NAD+ <=> But-2-enoyl-[acyl-carrier protein] + NADH + H+ (R04429, EC 1.3.1.9). Catalysed by enoyl-[acyl-carrier protein] reductase I: AYR59_03030. Alternatively: Butyryl-[acp] + NADP+ <=> But-2-enoyl-[acyl-carrier protein] + NADPH + H+ (R04430, EC 1.3.1.10). Catalysed by enoyl-[acyl-carrier protein] reductase I: AYR59_03030.
(5) Butyryl-[acp] + Malonyl-[acyl-carrier protein] => 3-Oxohexanoyl-[acp]. Butyryl-[acp] + Malonyl-[acyl-carrier protein] <=> 3-Oxohexanoyl-[acp] + CO2 + Acyl-carrier protein (R04952, EC 2.3.1.179). Catalysed by 3-oxoacyl-[acyl-carrier-protein] synthase II: AYR59_03000.
(6) 3-Oxohexanoyl-[acp] <=> (3R)-3-Hydroxyhexanoyl-[acyl-carrier protein]. (3R)-3-Hydroxyhexanoyl-[acyl-carrier protein] + NADP+ <=> 3-Oxohexanoyl-[acp] + NADPH + H+ (R04953, EC 1.1.1.100). Catalysed by 3-oxoacyl-[acyl-carrier protein] reductase: AYR59_02995.
(7) (3R)-3-Hydroxyhexanoyl-[acyl-carrier protein] <=> trans-Hex-2-enoyl-[acp]. (3R)-3-Hydroxyhexanoyl-[acyl-carrier protein] <=> trans-Hex-2-enoyl-[acp] + H2O (R04954, EC 4.2.1.59). Catalysed by 3-hydroxyacyl-[acyl-carrier-protein] dehydratase: AYR59_02975, AYR59_03010.
(8) trans-Hex-2-enoyl-[acp] <=> Hexanoyl-[acp]. Hexanoyl-[acp] + NAD+ <=> trans-Hex-2-enoyl-[acp] + NADH + H+ (R04955, EC 1.3.1.9). Catalysed by enoyl-[acyl-carrier protein] reductase I: AYR59_03030. Alternatively: Hexanoyl-[acp] + NADP+ <=> trans-Hex-2-enoyl-[acp] + NADPH + H+ (R04956, EC 1.3.1.10). Catalysed by enoyl-[acyl-carrier protein] reductase I: AYR59_03030.
(9) Hexanoyl-[acp] + Malonyl-[acyl-carrier protein] => 3-Oxooctanoyl-[acp]. Hexanoyl-[acp] + Malonyl-[acyl-carrier protein] <=> 3-Oxooctanoyl-[acp] + CO2 + Acyl-carrier protein (R04957, EC 2.3.1.179). Catalysed by 3-oxoacyl-[acyl-carrier-protein] synthase II: AYR59_03000.
(10) 3-Oxooctanoyl-[acp] <=> (3R)-3-Hydroxyoctanoyl-[acyl-carrier protein]. (3R)-3-Hydroxyoctanoyl-[acyl-carrier protein] + NADP+ <=> 3-Oxooctanoyl-[acp] + NADPH + H+ (R04536, EC 1.1.1.100). Catalysed by 3-oxoacyl-[acyl-carrier protein] reductase: AYR59_02995.
(11) (3R)-3-Hydroxyoctanoyl-[acyl-carrier protein] <=> trans-Oct-2-enoyl-[acp]. (3R)-3-Hydroxyoctanoyl-[acyl-carrier protein] <=> trans-Oct-2-enoyl-[acp] + H2O (R04537, EC 4.2.1.59). Catalysed by 3-hydroxyacyl-[acyl-carrier-protein] dehydratase: AYR59_02975, AYR59_03010.
(12) trans-Oct-2-enoyl-[acp] <=> Octanoyl-[acp]. Octanoyl-[acp] + NAD+ <=> trans-Oct-2-enoyl-[acp] + NADH + H+ (R04958, EC 1.3.1.9). Catalysed by enoyl-[acyl-carrier protein] reductase I: AYR59_03030. Alternatively: Octanoyl-[acp] + NADP+ <=> trans-Oct-2-enoyl-[acp] + NADPH + H+ (R04959, EC 1.3.1.10). Catalysed by enoyl-[acyl-carrier protein] reductase I: AYR59_03030.
(13) Octanoyl-[acp] + Malonyl-[acyl-carrier protein] => 3-Oxodecanoyl-[acp]. Octanoyl-[acp] + Malonyl-[acyl-carrier protein] <=> 3-Oxodecanoyl-[acp] + CO2 + Acyl-carrier protein (R04960, EC 2.3.1.179). Catalysed by 3-oxoacyl-[acyl-carrier-protein] synthase II: AYR59_03000.
(14) 3-Oxodecanoyl-[acp] <=> (3R)-3-Hydroxydecanoyl-[acyl-carrier protein]. (3R)-3-Hydroxydecanoyl-[acyl-carrier protein] + NADP+ <=> 3-Oxodecanoyl-[acp] + NADPH (R04534, EC 1.1.1.100). Catalysed by 3-oxoacyl-[acyl-carrier protein] reductase: AYR59_02995.
(15) (3R)-3-Hydroxydecanoyl-[acyl-carrier protein] <=> trans-Dec-2-enoyl-[acp]. (3R)-3-Hydroxydecanoyl-[acyl-carrier protein] <=> trans-Dec-2-enoyl-[acp] + H2O (R04535, EC 4.2.1.59). Catalysed by 3-hydroxyacyl-[acyl-carrier-protein] dehydratase: AYR59_02975, AYR59_03010.
(16) trans-Dec-2-enoyl-[acp] <=> Decanoyl-[acp]. Decanoyl-[acp] + NAD+ <=> trans-Dec-2-enoyl-[acp] + NADH + H+ (R04961, EC 1.3.1.9). Catalysed by enoyl-[acyl-carrier protein] reductase I: AYR59_03030. Alternatively: Decanoyl-[acp] + NADP+ <=> trans-Dec-2-enoyl-[acp] + NADPH + H+ (R04962, EC 1.3.1.10). Catalysed by enoyl-[acyl-carrier protein] reductase I: AYR59_03030.
(17) Decanoyl-[acp] + Malonyl-[acyl-carrier protein] => 3-Oxododecanoyl-[acp]. Decanoyl-[acp] + Malonyl-[acyl-carrier protein] <=> 3-Oxododecanoyl-[acp] + CO2 + Acyl-carrier protein (R04963, EC 2.3.1.179). Catalysed by 3-oxoacyl-[acyl-carrier-protein] synthase II: AYR59_03000.
(18) 3-Oxododecanoyl-[acp] <=> (3R)-3-Hydroxydodecanoyl-[acyl-carrier protein]. (3R)-3-Hydroxydodecanoyl-[acyl-carrier protein] + NADP+ <=> 3-Oxododecanoyl-[acp] + NADPH + H+ (R04964, EC 1.1.1.100). Catalysed by 3-oxoacyl-[acyl-carrier protein] reductase: AYR59_02995.
(19) (3R)-3-Hydroxydodecanoyl-[acyl-carrier protein] <=> trans-Dodec-2-enoyl-[acp]. (3R)-3-Hydroxydodecanoyl-[acyl-carrier protein] <=> trans-Dodec-2-enoyl-[acp] + H2O (R04965, EC 4.2.1.59). Catalysed by 3-hydroxyacyl-[acyl-carrier-protein] dehydratase: AYR59_02975, AYR59_03010.
(20) trans-Dodec-2-enoyl-[acp] <=> Dodecanoyl-[acyl-carrier protein]. Dodecanoyl-[acyl-carrier protein] + NAD+ <=> trans-Dodec-2-enoyl-[acp] + NADH + H+ (R04724, EC 1.3.1.9). Catalysed by enoyl-[acyl-carrier protein] reductase I: AYR59_03030. Alternatively: Dodecanoyl-[acyl-carrier protein] + NADP+ <=> trans-Dodec-2-enoyl-[acp] + NADPH + H+ (R04725, EC 1.3.1.10). Catalysed by enoyl-[acyl-carrier protein] reductase I: AYR59_03030.
(21) Dodecanoyl-[acyl-carrier protein] + Malonyl-[acyl-carrier protein] => 3-Oxotetradecanoyl-[acp]. Dodecanoyl-[acyl-carrier protein] + Malonyl-[acyl-carrier protein] <=> 3-Oxotetradecanoyl-[acp] + CO2 + Acyl-carrier protein (R04726, EC 2.3.1.179). Catalysed by 3-oxoacyl-[acyl-carrier-protein] synthase II: AYR59_03000.
(22) 3-Oxotetradecanoyl-[acp] <=> (3R)-3-Hydroxytetradecanoyl-[acyl-carrier protein]. (3R)-3-Hydroxytetradecanoyl-[acyl-carrier protein] + NADP+ <=> 3-Oxotetradecanoyl-[acp] + NADPH + H+ (R04566, EC 1.1.1.100). Catalysed by 3-oxoacyl-[acyl-carrier protein] reductase: AYR59_02995.
(23) (3R)-3-Hydroxytetradecanoyl-[acyl-carrier protein] <=> trans-Tetradec-2-enoyl-[acp]. (3R)-3-Hydroxytetradecanoyl-[acyl-carrier protein] <=> trans-Tetradec-2-enoyl-[acp] + H2O (R04568, EC 4.2.1.59). Catalysed by 3-hydroxyacyl-[acyl-carrier-protein] dehydratase: AYR59_02975, AYR59_03010.
(24) trans-Tetradec-2-enoyl-[acp] <=> Tetradecanoyl-[acp]. Tetradecanoyl-[acp] + NAD+ <=> trans-Tetradec-2-enoyl-[acp] + NADH + H+ (R04966, EC 1.3.1.9). Catalysed by enoyl-[acyl-carrier protein] reductase I: AYR59_03030. Alternatively: Tetradecanoyl-[acp] + NADP+ <=> trans-Tetradec-2-enoyl-[acp] + NADPH + H+ (R04967, EC 1.3.1.10). Catalysed by enoyl-[acyl-carrier protein] reductase I: AYR59_03030.
(25) Tetradecanoyl-[acp] + Malonyl-[acyl-carrier protein] => 3-Oxohexadecanoyl-[acp]. Tetradecanoyl-[acp] + Malonyl-[acyl-carrier protein] <=> 3-Oxohexadecanoyl-[acp] + CO2 + Acyl-carrier protein (R04968, EC 2.3.1.179). Catalysed by 3-oxoacyl-[acyl-carrier-protein] synthase II: AYR59_03000.
(26) 3-Oxohexadecanoyl-[acp] <=> (3R)-3-Hydroxypalmitoyl-[acyl-carrier protein]. (3R)-3-Hydroxypalmitoyl-[acyl-carrier protein] + NADP+ <=> 3-Oxohexadecanoyl-[acp] + NADPH + H+ (R04543, EC 1.1.1.100). Catalysed by 3-oxoacyl-[acyl-carrier protein] reductase: AYR59_02995.
(27) (3R)-3-Hydroxypalmitoyl-[acyl-carrier protein] <=> trans-Hexadec-2-enoyl-[acp]. (3R)-3-Hydroxypalmitoyl-[acyl-carrier protein] <=> trans-Hexadec-2-enoyl-[acp] + H2O (R04544, EC 4.2.1.59). Catalysed by 3-hydroxyacyl-[acyl-carrier-protein] dehydratase: AYR59_02975, AYR59_03010.
(28) trans-Hexadec-2-enoyl-[acp] <=> Hexadecanoyl-[acp]. Hexadecanoyl-[acp] + NAD+ <=> trans-Hexadec-2-enoyl-[acp] + NADH + H+ (R04969, EC 1.3.1.9). Catalysed by enoyl-[acyl-carrier protein] reductase I: AYR59_03030. Alternatively: Hexadecanoyl-[acp] + NADP+ <=> trans-Hexadec-2-enoyl-[acp] + NADPH + H+ (R04970, EC 1.3.1.10). Catalysed by enoyl-[acyl-carrier protein] reductase I: AYR59_03030.

Fatty acid biosynthesis, initiation (module M00082, complete in this genome)
(1) Acetyl-CoA <=> Malonyl-CoA. ATP + Acetyl-CoA + HCO3- <=> ADP + Orthophosphate + Malonyl-CoA (R00742, EC 6.4.1.2). Catalysed by acetyl-CoA carboxylase, biotin carboxylase subunit: AYR59_03015; acetyl-CoA carboxylase carboxyl transferase subunit alpha: AYR59_03025; acetyl-CoA carboxylase carboxyl transferase subunit beta: AYR59_03020; acetyl-CoA carboxylase biotin carboxyl carrier protein: AYR59_03005.
(2) Malonyl-CoA => Malonyl-[acyl-carrier protein]. Malonyl-CoA + Acyl-carrier protein <=> CoA + Malonyl-[acyl-carrier protein] (R01626, EC 2.3.1.39). Catalysed by [acyl-carrier-protein] S-malonyltransferase: AYR59_02990.
(3) From the substrate of step 1: Acetyl-CoA => Acetyl-[acyl-carrier protein]. Reaction R01624. No gene is listed for this step.
(4) Acetyl-[acyl-carrier protein] + Malonyl-[acyl-carrier protein] => Acetoacetyl-[acp]. Reaction R04355 (AYR59_03000), as in step 1 of module M00083.
- Alternative to steps 3-4: Acetyl-CoA + Malonyl-[acyl-carrier protein] => Acetoacetyl-[acp]. Acetyl-CoA + Malonyl-[acyl-carrier protein] <=> Acetoacetyl-[acp] + CoA + CO2 (R10707, EC 2.3.1.180). Catalysed by 3-oxoacyl-[acyl-carrier-protein] synthase III: AYR59_02980.

Further reactions
- Acyl-[acyl-carrier protein] + Malonyl-[acyl-carrier protein] => 3-Oxoacyl-[acyl-carrier protein]. Acyl-[acyl-carrier protein] + Malonyl-[acyl-carrier protein] <=> 3-Oxoacyl-[acyl-carrier protein] + CO2 + Acyl-carrier protein (R02768, EC 2.3.1.179). Catalysed by 3-oxoacyl-[acyl-carrier-protein] synthase II: AYR59_03000.
- 3-Oxoacyl-[acyl-carrier protein] <=> (3R)-3-Hydroxyacyl-[acyl-carrier protein]. (3R)-3-Hydroxyacyl-[acyl-carrier protein] + NADP+ <=> 3-Oxoacyl-[acyl-carrier protein] + NADPH + H+ (R02767, EC 1.1.1.100). Catalysed by 3-oxoacyl-[acyl-carrier protein] reductase: AYR59_02995.
- (3R)-3-Hydroxyacyl-[acyl-carrier protein] <=> trans-2,3-Dehydroacyl-[acyl-carrier protein]. (3R)-3-Hydroxyacyl-[acyl-carrier protein] <=> trans-2,3-Dehydroacyl-[acyl-carrier protein] + H2O (R10208, EC 4.2.1.59). Catalysed by 3-hydroxyacyl-[acyl-carrier-protein] dehydratase: AYR59_02975, AYR59_03010.
- trans-2,3-Dehydroacyl-[acyl-carrier protein] <=> Acyl-[acyl-carrier protein]. Acyl-[acyl-carrier protein] + NAD+ <=> trans-2,3-Dehydroacyl-[acyl-carrier protein] + NADH + H+ (R01403, EC 1.3.1.9). Catalysed by enoyl-[acyl-carrier protein] reductase I: AYR59_03030.
- trans-2,3-Dehydroacyl-[acyl-carrier protein] <=> Acyl-[acyl-carrier protein]. Acyl-[acyl-carrier protein] + NADP+ <=> trans-2,3-Dehydroacyl-[acyl-carrier protein] + NADPH + H+ (R01404, EC 1.3.1.10). Catalysed by enoyl-[acyl-carrier protein] reductase I: AYR59_03030.
- Hexadecanoyl-[acp] + Malonyl-[acyl-carrier protein] => 3-Oxostearoyl-[acp]. Hexadecanoyl-[acp] + Malonyl-[acyl-carrier protein] <=> 3-Oxostearoyl-[acp] + Acyl-carrier protein + CO2 (R07762, EC 2.3.1.179). Catalysed by 3-oxoacyl-[acyl-carrier-protein] synthase II: AYR59_03000.
- 3-Oxostearoyl-[acp] <=> (3R)-3-Hydroxyoctadecanoyl-[acyl-carrier protein]. 3-Oxostearoyl-[acp] + NADPH + H+ <=> (3R)-3-Hydroxyoctadecanoyl-[acyl-carrier protein] + NADP+ (R07763, EC 1.1.1.100). Catalysed by 3-oxoacyl-[acyl-carrier protein] reductase: AYR59_02995.
- (3R)-3-Hydroxyoctadecanoyl-[acyl-carrier protein] <=> (2E)-Octadecenoyl-[acp]. (3R)-3-Hydroxyoctadecanoyl-[acyl-carrier protein] <=> (2E)-Octadecenoyl-[acp] + H2O (R07764, EC 2.3.1.-, 4.2.1.-). Catalysed by 3-hydroxyacyl-[acyl-carrier-protein] dehydratase: AYR59_02975, AYR59_03010.
- (2E)-Octadecenoyl-[acp] <=> Octadecanoyl-[acyl-carrier protein]. (2E)-Octadecenoyl-[acp] + NADH + H+ <=> Octadecanoyl-[acyl-carrier protein] + NAD+ (R07765, EC 1.3.1.9). Catalysed by enoyl-[acyl-carrier protein] reductase I: AYR59_03030.

Other genes on the map
- AYR59_02940: acyl carrier protein [K02078]
- AYR59_02985: acyl carrier protein [K02078]
- AYR59_05655: hypothetical protein [K02078]

Modules complete in this genome
- Fatty acid biosynthesis, initiation (M00082)
- Fatty acid biosynthesis, elongation (M00083)
